IMP biosynthesis via de novo pathway in Acidithiobacillus ferrooxidans ATCC 23270

Class: Purine metabolism. Proteins placed by automatic annotation (unreviewed entries).

Sub-pathway: N(1)-(5-phospho-D-ribosyl)glycinamide from 5-phospho-alpha-D-ribose 1-diphosphate
Step 1 of 2: amidophosphoribosyltransferase (EC 2.4.2.14). Genes: purF (AFE_2064, B7J4S4)
  5-phospho-beta-D-ribosylamine + L-glutamate + diphosphate = 5-phospho-alpha-D-ribose 1-diphosphate + L-glutamine + H2O [RHEA:14905]
Step 2 of 2: phosphoribosylamine--glycine ligase (EC 6.3.4.13). Genes: purD (AFE_2261, B7J5P8)
  5-phospho-beta-D-ribosylamine + glycine + ATP = N(1)-(5-phospho-beta-D-ribosyl)glycinamide + ADP + phosphate + H(+) [RHEA:17453]

Sub-pathway: N(2)-formyl-N(1)-(5-phospho-D-ribosyl)glycinamide from N(1)-(5-phospho-D-ribosyl)glycinamide (10-formyl THF route)
Step 1 of 1: phosphoribosylglycinamide formyltransferase 1 (EC 2.1.2.2). Genes: purN (AFE_1896, B7JBZ7)
  N(1)-(5-phospho-beta-D-ribosyl)glycinamide + (6R)-10-formyltetrahydrofolate = N(2)-formyl-N(1)-(5-phospho-beta-D-ribosyl)glycinamide + (6S)-5,6,7,8-tetrahydrofolate + H(+) [RHEA:15053]

Sub-pathway: N(2)-formyl-N(1)-(5-phospho-D-ribosyl)glycinamide from N(1)-(5-phospho-D-ribosyl)glycinamide (formate route)
Step 1 of 1: phosphoribosylglycinamide formyltransferase 2 (EC 6.3.1.21). Genes: purT (AFE_2023, B7J4N4)
  N(1)-(5-phospho-beta-D-ribosyl)glycinamide + formate + ATP = N(2)-formyl-N(1)-(5-phospho-beta-D-ribosyl)glycinamide + ADP + phosphate + H(+) [RHEA:24829]

Sub-pathway: 5-amino-1-(5-phospho-D-ribosyl)imidazole from N(2)-formyl-N(1)-(5-phospho-D-ribosyl)glycinamide
Step 1 of 2: phosphoribosylformylglycinamidine synthase (EC 6.3.5.3). Genes: purL (AFE_2354, B7J6C0)
  N(2)-formyl-N(1)-(5-phospho-beta-D-ribosyl)glycinamide + L-glutamine + ATP + H2O = 2-formamido-N(1)-(5-O-phospho-beta-D-ribosyl)acetamidine + L-glutamate + ADP + phosphate + H(+) [RHEA:17129]
Step 2 of 2: phosphoribosylformylglycinamidine cyclo-ligase (EC 6.3.3.1). Genes: purM (AFE_1897, B7JBZ8)
  2-formamido-N(1)-(5-O-phospho-beta-D-ribosyl)acetamidine + ATP = 5-amino-1-(5-phospho-beta-D-ribosyl)imidazole + ADP + phosphate + H(+) [RHEA:23032]

Sub-pathway: 5-amino-1-(5-phospho-D-ribosyl)imidazole-4-carboxylate from 5-amino-1-(5-phospho-D-ribosyl)imidazole (N5-CAIR route)
Step 1 of 2: 5-(carboxyamino)imidazole ribonucleotide synthase (EC 6.3.4.18). Genes: purK (AFE_0273, B7J417)
  5-amino-1-(5-phospho-beta-D-ribosyl)imidazole + hydrogencarbonate + ATP = 5-carboxyamino-1-(5-phospho-D-ribosyl)imidazole + ADP + phosphate + 2 H(+) [RHEA:19317]
Step 2 of 2: 5-(carboxyamino)imidazole ribonucleotide mutase (EC 5.4.99.18). Genes: purE (AFE_0272, B7J416)
  5-carboxyamino-1-(5-phospho-D-ribosyl)imidazole + H(+) = 5-amino-1-(5-phospho-D-ribosyl)imidazole-4-carboxylate [RHEA:13193]

Sub-pathway: 5-amino-1-(5-phospho-D-ribosyl)imidazole-4-carboxamide from 5-amino-1-(5-phospho-D-ribosyl)imidazole-4-carboxylate
Step 2 of 2: adenylosuccinate lyase (EC 4.3.2.2). Genes: purB (AFE_2356, B7J6C2)
  (2S)-2-[5-amino-1-(5-phospho-beta-D-ribosyl)imidazole-4-carboxamido]succinate = 5-amino-1-(5-phospho-beta-D-ribosyl)imidazole-4-carboxamide + fumarate [RHEA:23920]
  N(6)-(1,2-dicarboxyethyl)-AMP = fumarate + AMP [RHEA:16853]
